Gravity sensing and statolith sedimentation

Organism: Triticum aestivum
Source: Plant Reactome R-TAE-9924494; GO: gravitropism (GO:0009630)

Inferred computationally, by protein orthology, from the curated rice pathway; names of forms and residue numbers follow that pathway's proteins.

Parent pathway: Root gravitropism; Shoot gravitropism: development, growth, and architecture of shoot in response to gravity

Steps (the source gives no order; links and order are inferred where one step's product is used by another):

Reaction 1: PIN2 [endosome] PIN2 [plasma membrane]
Equation: Homologues of PIN2 [endosome] -> Homologues of PIN2 [plasma membrane]
Activated by: Homologues of VLN2 [cytosol]
Where:
  Homologues of PIN2 = any of PIN2 (LOC123160434), PIN2 (LOC123149334), PIN2 (LOC123168350)
  Homologues of VLN2 = any of VLN2 (LOC123086053), VLN2 (LOC123091945), VLN2 (LOC123097414)
Followed by: step 2

Reaction 2: Auxin efflux transport (plasma membrane)
Equation: IAA(-) [cytosol] -> IAA(-) [periplasmic space]
Enzyme or catalyst: Homologues of PIN2 [plasma membrane]
Where:
  IAA(-) = indole-3-acetate
Follows, from another pathway: Polar auxin transport

Genes (6): LOC123086053, LOC123091945, LOC123097414, LOC123149334, LOC123160434, LOC123168350